A KEGG organism pathway
Organism: Phyllobacterium zundukense (Prokaryotes > Bacteria > Alphaproteobacteria > Phyllobacterium)
Projected from a reference pathway through KEGG orthologs, so not all of it need apply to this organism.

Reactions:
- L-Glutamate => 2-Oxoglutarate. L-Glutamate + NAD+ + H2O <=> 2-Oxoglutarate + Ammonia + NADH + H+ (R00243, EC 1.4.1.2). Catalysed by glutamate dehydrogenase: BLM14_00125.
- Taurine => 5-L-Glutamyl-taurine. (5-L-Glutamyl)-peptide + Taurine <=> Peptide + 5-L-Glutamyl-taurine (R01687, EC 2.3.2.2). Catalysed by gamma-glutamyltranspeptidase / glutathione hydrolase: BLM14_26150, BLM14_28310.
- L-Alanine <=> Pyruvate. L-Alanine + NAD+ + H2O <=> Pyruvate + Ammonia + NADH + H+ (R00396, EC 1.4.1.1). Catalysed by alanine dehydrogenase: BLM14_06945.

Name of this pathway: Taurine and hypotaurine metabolism - Phyllobacterium zundukense
KEGG pathway pht00430
Class: Metabolism > Metabolism of other amino acids
